Protein export - Lactobacillus taiwanensis
KEGG pathway lta03060
Organism: Lactobacillus taiwanensis (Prokaryotes > Bacteria > Bacilli > Lactobacillus)
Genes are placed on KEGG's reference pathway by orthology. The organism may not use every step.
Class: Genetic Information Processing > Folding, sorting and degradation

Genes:
secY (H1A07_01670): preprotein translocase subunit SecY [K03076]
secY (H1A07_09605): preprotein translocase subunit SecY [K03076]
secE (H1A07_01955): preprotein translocase subunit SecE [K03073]
H1A07_09595: preprotein translocase subunit SecE [K03073]
secG (H1A07_06535): preprotein translocase subunit SecG [K03075]
yajC (H1A07_02285): preprotein translocase subunit YajC [K03210]
yidC (H1A07_07015): membrane protein insertase YidC [K03217]
H1A07_09240: membrane protein insertase YidC [K03217]
secA2 (H1A07_01820): accessory Sec system translocase SecA2 [K03070; EC 7.4.2.8]
secA (H1A07_06685): preprotein translocase subunit SecA [K03070; EC 7.4.2.8]
secA (H1A07_09600): preprotein translocase subunit SecA [K03070; EC 7.4.2.8]
ffh (H1A07_03580): signal recognition particle protein [K03106; EC 3.6.5.4]
ffs (H1A07_02045): signal recognition particle sRNA small type [K01983]
ftsY (H1A07_03565): signal recognition particle-docking protein FtsY [K03110]
lepB (H1A07_03605): signal peptidase I [K03100; EC 3.4.21.89]
lepB (H1A07_04125): signal peptidase I [K03100; EC 3.4.21.89]
lepB (H1A07_09400): signal peptidase I [K03100; EC 3.4.21.89]
H1A07_04575: signal peptidase II [K03101; EC 3.4.23.36]
